MapMan bin: Protein homeostasis > ubiquitin-proteasome system > ubiquitin-fold protein conjugation > MUB conjugation > ubiquitin-fold protein (MUB)
Species: Digitaria exilis
Database: MapMan bin assignment (PLAZA 5.0)
Identifier: 19.2.2.5.1
Parent bin: Protein homeostasis > ubiquitin-proteasome system > ubiquitin-fold protein conjugation > MUB conjugation

Genes assigned to this bin (9):
DexiUA01G0022150, Dexi4B01G0009210, Dexi1A01G0028990, Dexi7A01G0004820, Dexi1B01G0026480, Dexi9B01G0030970, Dexi9A01G0032230, Dexi4A01G0008880, Dexi7B01G0005690
